A KEGG organism pathway
Organism: Trifolium pratense (red clover) (Eukaryotes > Plants > Eudicots > Pea family)
The steps and any description are KEGG's general ones. This genome's genes are matched to them by orthology.

[Reaction sequence 1]
1. UDP-glucose => UDP-4-dehydro-6-deoxy-D-glucose. UDP-glucose <=> UDP-4-dehydro-6-deoxy-D-glucose + H2O (R00293, EC 4.2.1.76). Catalysed by UDP-glucose 4,6-dehydratase: 123894948, 123898643, 123906697, 123917208.
2. UDP-4-dehydro-6-deoxy-D-glucose <=> UDP-4-keto-rhamnose (R08704, EC 1.1.1.-, 5.1.3.-). Catalysed by 3,5-epimerase/4-reductase: 123887275.
3. UDP-4-keto-rhamnose => UDP-L-rhamnose. UDP-4-keto-rhamnose + NADPH + H+ <=> UDP-L-rhamnose + NADP+ (R08705, EC 1.1.1.-). Catalysed by 3,5-epimerase/4-reductase: 123887275.

[Reaction sequence 2]
1. GDP-mannose => GDP-4-dehydro-6-deoxy-D-mannose. GDP-mannose <=> GDP-4-dehydro-6-deoxy-D-mannose + H2O (R00888, EC 4.2.1.47). Catalysed by GDPmannose 4,6-dehydratase: 123907819.
2. GDP-4-dehydro-6-deoxy-D-mannose => GDP-L-fucose. GDP-L-fucose + NADP+ <=> GDP-4-dehydro-6-deoxy-D-mannose + NADPH + H+ (R05692, EC 1.1.1.271). Catalysed by GDP-L-fucose synthase: 123890185, 123892597.

[Reaction sequence 3 (genes listed for only part of it)]
1. D-Ribulose 5-phosphate <=> D-Arabinose 5-phosphate. D-Arabinose 5-phosphate <=> D-Ribulose 5-phosphate (R01530, EC 5.3.1.13). Catalysed by arabinose-5-phosphate isomerase: 123889839.
2. D-Arabinose 5-phosphate => 3-Deoxy-D-manno-octulosonate 8-phosphate. 3-Deoxy-D-manno-octulosonate 8-phosphate + Orthophosphate <=> Phosphoenolpyruvate + D-Arabinose 5-phosphate + H2O (R03254, EC 2.5.1.55). Catalysed by 2-dehydro-3-deoxyphosphooctonate aldolase (KDO 8-P synthase): 123890134, 123924785.
3. 3-Deoxy-D-manno-octulosonate 8-phosphate => 3-Deoxy-D-manno-octulosonate. Reaction R03350. No gene is listed for this step.
4. 3-Deoxy-D-manno-octulosonate => CMP-3-deoxy-D-manno-octulosonate. CTP + 3-Deoxy-D-manno-octulosonate <=> Diphosphate + CMP-3-deoxy-D-manno-octulosonate (R03351, EC 2.7.7.38). Catalysed by 3-deoxy-manno-octulosonate cytidylyltransferase (CMP-KDO synthetase): 123895353.

[Further reactions]
  UDP-glucose => UDP-glucuronate. UDP-glucose + H2O + 2 NAD+ <=> UDP-glucuronate + 2 NADH + 2 H+ (R00286, EC 1.1.1.22). Catalysed by UDPglucose 6-dehydrogenase: 123884571, 123893303, 123907392, 123908031, 123908170.
  D-Mannose 1-phosphate <=> GDP-mannose. GTP + D-Mannose 1-phosphate <=> Diphosphate + GDP-mannose (R00885, EC 2.7.7.13). Catalysed by mannose-1-phosphate guanylyltransferase: 123882172, 123906482, 123911279, 123918205.
  Ferricytochrome b5 => Ferrocytochrome b5. NADH + 2 Ferricytochrome b5 <=> NAD+ + 2 Ferrocytochrome b5 + H+ (R00100, EC 1.6.2.2). Catalysed by cytochrome-b5 reductase: 123888952, 123894497, 123909978, 123923106.
  D-Glucose 1-phosphate <=> UDP-glucose. UTP + D-Glucose 1-phosphate <=> Diphosphate + UDP-glucose (R00289, EC 2.7.7.64, 2.7.7.9). Catalysed by UTP--glucose-1-phosphate uridylyltransferase: 123893728, 123920786; UDP-sugar pyrophosphorylase: 123909387; UTP---glucose-1-phosphate uridylyltransferase: 123894801.
  N-Acetyl-alpha-D-glucosamine 1-phosphate => UDP-N-acetyl-alpha-D-glucosamine. UTP + N-Acetyl-alpha-D-glucosamine 1-phosphate <=> Diphosphate + UDP-N-acetyl-alpha-D-glucosamine (R00416, EC 2.7.7.23). Catalysed by UDP-N-acetylglucosamine/UDP-N-acetylgalactosamine diphosphorylase: 123918757.

The pathway described above: O-Antigen nucleotide sugar biosynthesis - Trifolium pratense (red clover)
KEGG pathway tpra00541
Class: Metabolism > Glycan biosynthesis and metabolism

[Modules complete in this genome]
  GDP-L-Fuc biosynthesis, GDP-Man => GDP-L-Fuc (M01016)
  UDP-L-Rha biosynthesis, UDP-Glc => UDP-L-Rha (M01021)
